# Fam178b
Organism: Rattus norvegicus (translated from human by orthology)
Evidence: text mining, prediction, high-throughput screens or automatic expansion of pathway diagrams; not curated as such by hand
Identifier: A0A8I5ZU00

Text-mined or predicted regulation:
- Egr1 regulates transcription of Fam178b [PAZAR, DoRothEA confidence D; PMID 20690147]
- Transcription factors without a cited paper, each regulates transcription of Fam178b: A0A8I5ZMQ8 [HOCOMOCO, JASPAR, PAZAR, DoRothEA confidence C]; A6HL66, F7EYG9, Grhl2, Mbd3, Mnt, Nr2f1, Prdm14, Sox10, Tfap2a [ReMap, DoRothEA confidence D]; E2f6 [JASPAR, ReMap, DoRothEA confidence C]; Ep300 [ENCODE-distal]; Esr1, Ets1, Foxa1, Gata3, Runx1, Tp53 [PAZAR, DoRothEA confidence D]; Fos [HOCOMOCO, PAZAR, DoRothEA confidence C]; Mitf, Zfp263 [PAZAR, ReMap, DoRothEA confidence B]; Tal1 [ENCODE-proximal]; Tfap2c [JASPAR, PAZAR, ReMap, DoRothEA confidence B]